One subsystem of EMBL GEMs Algibacter lectus DSM 15365, a genome-scale metabolic model of Algibacter lectus DSM 15365: 96 reactions and 12 genes.
The model file names no subsystems; reactions are grouped by the subsystem or pathway that their identifiers have in BiGG, VMH, KEGG or MetaCyc, so a group may be only a fragment of its pathway.

- 2-Acyl-sn-glycero-3-phosphoethanolamine (n-C14:1) + ATP + Tetradecenoate (n-C14:1) -> AMP + Phosphatidylethanolamine (ditetradec-7-enoyl, n-C14:1) + Diphosphate in the cytosol. 2-acyl-glycerophospho-ethanolamine acyltransferase (n-C14:1), no gene assigned.
- Acetol + H+ + NADH -> (R)-Propane-1,2-diol + NAD+ in the cytosol. Aldose reductase (acetol), no gene assigned.
- Sn-Glycero-3-phosphoethanolamine + H2O -> Ethanolamine + Glycerol 3-phosphate + H+ in the cytosol. Glycerophosphodiester phosphodiesterase (Glycerophosphoethanolamine) (EC 3.1.4.46), encoded by WP_074938653.1 or WP_074939200.1 or WP_074939225.1 or WP_083415854.1.
- Dodecanoyl-ACP (n-C12:0ACP) + Glycerol 3-phosphate -> 1-dodecanoyl-sn-glycerol 3-phosphate + Acyl carrier protein in the cytosol. Glycerol-3-phosphate acyltransferase (C12:0) (EC 2.3.1.15), no gene assigned.
- 1-dodecanoyl-sn-glycerol 3-phosphate + Dodecanoyl-ACP (n-C12:0ACP) -> Acyl carrier protein + 1,2-didodecanoyl-sn-glycerol 3-phosphate in the cytosol. 1-tetradecanoyl-sn-glycerol 3-phosphate O-acyltransferase (n-C12:0) (EC 2.3.1.51), encoded by DFQ06_RS10505 [WP_074936637_1].
- CTP + H+ + 1,2-didodecanoyl-sn-glycerol 3-phosphate -> CDP-1,2-didodecanoylglycerol + Diphosphate in the cytosol. CDP-diacylglycerol synthetase (n-C12:0) (EC 2.7.7.41), encoded by WP_074939673.1.
- CDP-1,2-didodecanoylglycerol + Glycerol 3-phosphate -> CMP + H+ + Phosphatidylglycerophosphate (didodecanoyl, n-C12:0) in the cytosol. Phosphatidylglycerol synthase (n-C12:0) (EC 2.7.8.5), no gene assigned.
- H2O + Phosphatidylglycerophosphate (didodecanoyl, n-C12:0) -> Phosphatidylglycerol (didodecanoyl, n-C12:0) + Phosphate in the cytosol. Phosphatidylglycerol phosphate phosphatase (n-C14:0) (EC 3.1.3.27), no gene assigned.
- CDP-1,2-didodecanoylglycerol + L-Serine -> CMP + H+ + Phosphatidylserine (didodecanoyl, n-C12:0) in the cytosol. Phosphatidylserine syntase (n-C12:0) (EC 2.7.8.8), encoded by WP_074938239.1.
- H+ + Phosphatidylserine (didodecanoyl, n-C12:0) -> CO2 + Phosphatidylethanolamine (didodecanoyl, n-C12:0) in the cytosol. Phosphatidylserine decarboxylase (n-C12:0) (EC 4.1.1.65), encoded by WP_074939661.1.
- Glycerol 3-phosphate + Myristoyl-ACP (n-C14:0ACP) -> 1-tetradecanoyl-sn-glycerol 3-phosphate + Acyl carrier protein in the cytosol. Glycerol-3-phosphate acyltransferase (C14:0) (EC 2.3.1.15), no gene assigned.
- 1-tetradecanoyl-sn-glycerol 3-phosphate + Myristoyl-ACP (n-C14:0ACP) -> Acyl carrier protein + 1,2-ditetradecanoyl-sn-glycerol 3-phosphate in the cytosol. 1-tetradecanoyl-sn-glycerol 3-phosphate O-acyltransferase (n-C14:0) (EC 2.3.1.51), encoded by DFQ06_RS10505 [WP_074936637_1].
- CTP + H+ + 1,2-ditetradecanoyl-sn-glycerol 3-phosphate -> CDP-1,2-ditetradecanoylglycerol + Diphosphate in the cytosol. CDP-diacylglycerol synthetase (n-C14:0) (EC 2.7.7.41), encoded by WP_074939673.1.
- CDP-1,2-ditetradecanoylglycerol + Glycerol 3-phosphate -> CMP + H+ + Phosphatidylglycerophosphate (ditetradecanoyl, n-C14:0) in the cytosol. Phosphatidylglycerol synthase (n-C14:0), no gene assigned.
- H2O + Phosphatidylglycerophosphate (ditetradecanoyl, n-C14:0) -> Phosphatidylglycerol (ditetradecanoyl, n-C14:0) + Phosphate in the cytosol. Phosphatidylglycerol phosphate phosphatase (n-C14:0), no gene assigned.
- CDP-1,2-ditetradecanoylglycerol + L-Serine -> CMP + H+ + Phosphatidylserine (ditetradecanoyl, n-C14:0) in the cytosol. Phosphatidylserine syntase (n-C14:0), encoded by WP_074938239.1.
- H+ + Phosphatidylserine (ditetradecanoyl, n-C14:0) -> CO2 + Phosphatidylethanolamine (ditetradecanoyl, n-C14:0) in the cytosol. Phosphatidylserine decarboxylase (n-C14:0), encoded by WP_074939661.1.
- Glycerol 3-phosphate + Cis-tetradec-7-enoyl-[acyl-carrier protein] (n-C14:1) -> 1-tetradec-7-enoyl-sn-glycerol 3-phosphate + Acyl carrier protein in the cytosol. Glycerol-3-phosphate acyltransferase (C14:1) (EC 2.3.1.15), no gene assigned.
- 1-tetradec-7-enoyl-sn-glycerol 3-phosphate + Cis-tetradec-7-enoyl-[acyl-carrier protein] (n-C14:1) -> Acyl carrier protein + 1,2-ditetradec-7-enoyl-sn-glycerol 3-phosphate in the cytosol. 1-tetradec-7-enoyl-sn-glycerol 3-phosphate O-acyltransferase (n-C14:1) (EC 2.3.1.51), encoded by DFQ06_RS10505 [WP_074936637_1].
- CTP + H+ + 1,2-ditetradec-7-enoyl-sn-glycerol 3-phosphate -> CDP-1,2-ditetradec-7-enoylglycerol + Diphosphate in the cytosol. CDP-diacylglycerol synthetase (n-C14:1) (EC 2.7.7.41), no gene assigned.
- CDP-1,2-ditetradec-7-enoylglycerol + Glycerol 3-phosphate -> CMP + H+ + Phosphatidylglycerophosphate (ditetradec-7-enoyl, n-C14:1) in the cytosol. Phosphatidylglycerol synthase (n-C14:1), no gene assigned.
- H2O + Phosphatidylglycerophosphate (ditetradec-7-enoyl, n-C14:1) -> Phosphatidylglycerol (ditetradec-7-enoyl, n-C14:1) + Phosphate in the cytosol. Phosphatidylglycerol phosphate phosphatase (n-C14:1), no gene assigned.
- Glycerol 3-phosphate + Palmitoyl-ACP (n-C16:0ACP) -> 1-hexadecanoyl-sn-glycerol 3-phosphate + Acyl carrier protein in the cytosol. Glycerol-3-phosphate acyltransferase (C16:0) (EC 2.3.1.15), no gene assigned.
- 1-hexadecanoyl-sn-glycerol 3-phosphate + Palmitoyl-ACP (n-C16:0ACP) -> Acyl carrier protein + 1,2-dihexadecanoyl-sn-glycerol 3-phosphate in the cytosol. 1-hexadecanoyl-sn-glycerol 3-phosphate O-acyltransferase (n-C16:0) (EC 2.3.1.51), encoded by DFQ06_RS11685 [WP_042503971_1] or DFQ06_RS10505 [WP_074936637_1].
- CTP + H+ + 1,2-dihexadecanoyl-sn-glycerol 3-phosphate -> CDP-1,2-dihexadecanoylglycerol + Diphosphate in the cytosol. CDP-diacylglycerol synthetase (n-C16:0) (EC 2.7.7.41), encoded by WP_074939673.1.
- CDP-1,2-dihexadecanoylglycerol + Glycerol 3-phosphate -> CMP + H+ + Phosphatidylglycerophosphate (dihexadecanoyl, n-C16:0) in the cytosol. Phosphatidylglycerol synthase (n-C16:0) (EC 2.7.8.5), no gene assigned.
- H2O + Phosphatidylglycerophosphate (dihexadecanoyl, n-C16:0) -> Phosphatidylglycerol (dihexadecanoyl, n-C16:0) + Phosphate in the cytosol. Phosphatidylglycerol phosphate phosphatase (n-C16:0) (EC 3.1.3.27), no gene assigned.
- CDP-1,2-dihexadecanoylglycerol + L-Serine -> CMP + H+ + Phosphatidylserine (dihexadecanoyl, n-C16:0) in the cytosol. Phosphatidylserine syntase (n-C16:0) (EC 2.7.8.8), encoded by WP_074938239.1.
- H+ + Phosphatidylserine (dihexadecanoyl, n-C16:0) -> CO2 + Phosphatidylethanolamine (dihexadecanoyl, n-C16:0) in the cytosol. Phosphatidylserine decarboxylase (n-C16:0) (EC 4.1.1.65), encoded by WP_074939661.1.
- Glycerol 3-phosphate + Cis-hexadec-9-enoyl-[acyl-carrier protein] (n-C16:1) -> 1-hexadec-9-enoyl-sn-glycerol 3-phosphate + Acyl carrier protein in the cytosol. Glycerol-3-phosphate acyltransferase (C16:1) (EC 2.3.1.15), no gene assigned.
- 1-hexadec-9-enoyl-sn-glycerol 3-phosphate + Cis-hexadec-9-enoyl-[acyl-carrier protein] (n-C16:1) -> Acyl carrier protein + 1,2-dihexadec-9-enoyl-sn-glycerol 3-phosphate in the cytosol. 1-hexadec-7-enoyl-sn-glycerol 3-phosphate O-acyltransferase (n-C16:1) (EC 2.3.1.51), encoded by DFQ06_RS10505 [WP_074936637_1].
- CTP + H+ + 1,2-dihexadec-9-enoyl-sn-glycerol 3-phosphate -> CDP-1,2-dihexadec-9-enoylglycerol + Diphosphate in the cytosol. CDP-diacylglycerol synthetase (n-C16:1) (EC 2.7.7.41), encoded by WP_074939673.1.
- CDP-1,2-dihexadec-9-enoylglycerol + Glycerol 3-phosphate -> CMP + H+ + Phosphatidylglycerophosphate (dihexadec-9-enoyl, n-C16:1) in the cytosol. Phosphatidylglycerol synthase (n-C16:1) (EC 2.7.8.5), no gene assigned.
- H2O + Phosphatidylglycerophosphate (dihexadec-9-enoyl, n-C16:1) -> Phosphatidylglycerol (dihexadec-9-enoyl, n-C16:1) + Phosphate in the cytosol. Phosphatidylglycerol phosphate phosphatase (n-C16:1) (EC 3.1.3.27), no gene assigned.
- CDP-1,2-dihexadec-9-enoylglycerol + L-Serine -> CMP + H+ + Phosphatidylserine (dihexadec-9-enoyl, n-C16:1) in the cytosol. Phosphatidylserine syntase (n-C16:1) (EC 2.7.8.8), encoded by WP_074938239.1.
- H+ + Phosphatidylserine (dihexadec-9-enoyl, n-C16:1) -> CO2 + Phosphatidylethanolamine (dihexadec-9enoyl, n-C16:1) in the cytosol. Phosphatidylserine decarboxylase (n-C16:1) (EC 4.1.1.65), encoded by WP_074939661.1.
- Glycerol 3-phosphate + Octadecanoyl-ACP (n-C18:0ACP) -> 1-octadecanoyl-sn-glycerol 3-phosphate + Acyl carrier protein in the cytosol. Glycerol-3-phosphate acyltransferase (C18:0) (EC 2.3.1.15), no gene assigned.
- 1-octadecanoyl-sn-glycerol 3-phosphate + Octadecanoyl-ACP (n-C18:0ACP) -> Acyl carrier protein + 1,2-dioctadecanoyl-sn-glycerol 3-phosphate in the cytosol. 1-octadecanoyl-sn-glycerol 3-phosphate O-acyltransferase (n-C18:0) (EC 2.3.1.51), encoded by DFQ06_RS10505 [WP_074936637_1].
- CTP + H+ + 1,2-dioctadecanoyl-sn-glycerol 3-phosphate -> CDP-1,2-dioctadecanoylglycerol + Diphosphate in the cytosol. CDP-diacylglycerol synthetase (n-C18:0) (EC 2.7.7.41), encoded by WP_074939673.1.
- CDP-1,2-dioctadecanoylglycerol + Glycerol 3-phosphate -> CMP + H+ + Phosphatidylglycerophosphate (dioctadecanoyl, n-C18:0) in the cytosol. Phosphatidylglycerol synthase (n-C18:0) (EC 2.7.8.5), no gene assigned.
- H2O + Phosphatidylglycerophosphate (dioctadecanoyl, n-C18:0) -> Phosphatidylglycerol (dioctadecanoyl, n-C18:0) + Phosphate in the cytosol. Phosphatidylglycerol phosphate phosphatase (n-C18:0) (EC 3.1.3.27), no gene assigned.
- CDP-1,2-dioctadecanoylglycerol + L-Serine -> CMP + H+ + Phosphatidylserine (dioctadecanoyl, n-C18:0) in the cytosol. Phosphatidylserine syntase (n-C18:0) (EC 2.7.8.8), encoded by WP_074938239.1.
- H+ + Phosphatidylserine (dioctadecanoyl, n-C18:0) -> CO2 + Phosphatidylethanolamine (dioctadecanoyl, n-C18:0) in the cytosol. Phosphatidylserine decarboxylase (n-C18:0) (EC 4.1.1.65), encoded by WP_074939661.1.
- Glycerol 3-phosphate + Cis-octadec-11-enoyl-[acyl-carrier protein] (n-C18:1) -> 1-octadec-11-enoyl-sn-glycerol 3-phosphate + Acyl carrier protein in the cytosol. Glycerol-3-phosphate acyltransferase (C18:1) (EC 2.3.1.15), no gene assigned.
- 1-octadec-11-enoyl-sn-glycerol 3-phosphate + Cis-octadec-11-enoyl-[acyl-carrier protein] (n-C18:1) -> Acyl carrier protein + 1,2-dioctadec-11-enoyl-sn-glycerol 3-phosphate in the cytosol. 1-octadec-7-enoyl-sn-glycerol 3-phosphate O-acyltransferase (n-C18:1) (EC 2.3.1.51), encoded by DFQ06_RS10505 [WP_074936637_1].
- CTP + H+ + 1,2-dioctadec-11-enoyl-sn-glycerol 3-phosphate -> CDP-1,2-dioctadec-11-enoylglycerol + Diphosphate in the cytosol. CDP-diacylglycerol synthetase (n-C18:1) (EC 2.7.7.41), encoded by WP_074939673.1.
- CDP-1,2-dioctadec-11-enoylglycerol + Glycerol 3-phosphate -> CMP + H+ + Phosphatidylglycerophosphate (dioctadec-11-enoyl, n-C18:1) in the cytosol. Phosphatidylglycerol synthase (n-C18:1) (EC 2.7.8.5), no gene assigned.
- H2O + Phosphatidylglycerophosphate (dioctadec-11-enoyl, n-C18:1) -> Phosphatidylglycerol (dioctadec-11-enoyl, n-C18:1) + Phosphate in the cytosol. Phosphatidylglycerol phosphate phosphatase (n-C18:1) (EC 3.1.3.27), no gene assigned.
- CDP-1,2-dioctadec-11-enoylglycerol + L-Serine -> CMP + H+ + Phosphatidylserine (dioctadec-11-enoyl, n-C18:1) in the cytosol. Phosphatidylserine syntase (n-C18:1) (EC 2.7.8.8), encoded by WP_074938239.1.
- H+ + Phosphatidylserine (dioctadec-11-enoyl, n-C18:1) -> CO2 + Phosphatidylethanolamine (dioctadec-11-enoyl, n-C18:1) in the cytosol. Phosphatidylserine decarboxylase (n-C18:1) (EC 4.1.1.65), encoded by WP_074939661.1.
- Glycerol 3-phosphate + NAD+ <-> Dihydroxyacetone phosphate + H+ + NADH in the cytosol. Glycerol-3-phosphate dehydrogenase (NAD) (EC 1.1.1.94), encoded by DFQ06_RS09850 [WP_074936793_1].
- Glycerophosphoglycerol + H2O -> Glycerol + Glycerol 3-phosphate + H+ in the cytosol. Glycerophosphodiester phosphodiesterase (Glycerophosphoglycerol) (EC 3.1.4.46), encoded by WP_074938653.1 or WP_074939200.1 or WP_074939225.1 or WP_083415854.1.
- H2O + Phosphatidylglycerophosphate (didodecanoyl, n-C12:0) -> Phosphatidylglycerol (didodecanoyl, n-C12:0) + Phosphate in the periplasm. Phosphatidylglycerol phosphate phosphatase (periplasm, n-C14:0) (EC 3.1.3.27), no gene assigned.
- 2 Phosphatidylglycerol (didodecanoyl, n-C12:0) <-> Cardiolipin (tetradodecanoyl, n-C12:0) + Glycerol in the periplasm. Cardiolipin synthase (periplasmic, n-C12:0), encoded by WP_074940073.1.
- Cardiolipin (tetradodecanoyl, n-C12:0) + H2O -> H+ + 1,2-didodecanoyl-sn-glycerol 3-phosphate + Phosphatidylglycerol (didodecanoyl, n-C12:0) in the periplasm. Cardiolipin hydrolase (periplasm, n-C12:0), no gene assigned.
- H2O + 1,2-didodecanoyl-sn-glycerol 3-phosphate -> 1-dodecanoyl-sn-glycerol 3-phosphate + Dodecanoate (n-C12:0) + H+ in the periplasm. Phospholipase A2 (phosphatidate, n-C12:0) (periplasm) (EC 3.1.1.4), no gene assigned.
- 1-dodecanoyl-sn-glycerol 3-phosphate + H2O -> Dodecanoate (n-C12:0) + Glycerol 3-phosphate + H+ in the periplasm. Lysophospholipase L1 (2-acylglycerophosphotidate, n-C12:0) (periplasm) (EC 3.1.1.5), encoded by WP_074935900.1.
- H2O + Phosphatidylglycerol (didodecanoyl, n-C12:0) -> 1-Acyl-sn-glycero-3-phosphoglycerol (n-C12:0) + Dodecanoate (n-C12:0) + H+ in the periplasm. Phospholipase A2 (phosphatidylglycerol, n-C12:0) (periplasm), no gene assigned.
- 1-Acyl-sn-glycero-3-phosphoglycerol (n-C12:0) + H2O -> Dodecanoate (n-C12:0) + Glycerophosphoglycerol + H+ in the periplasm. Lysophospholipase L1 (2-acylglycerophosphoglycerol, n-C12:0) (periplasm), encoded by WP_074935900.1.
- 2 Phosphatidylglycerol (ditetradecanoyl, n-C14:0) <-> Cardiolipin (tetratetradecanoyl, n-C14:0) + Glycerol in the periplasm. Cardiolipin synthase (periplasmic, n-C14:0), encoded by WP_074940073.1.
- Cardiolipin (tetratetradecanoyl, n-C14:0) + H2O -> H+ + 1,2-ditetradecanoyl-sn-glycerol 3-phosphate + Phosphatidylglycerol (ditetradecanoyl, n-C14:0) in the periplasm. Cardiolipin hydrolase (periplasm, n-C14:0), no gene assigned.
- H2O + 1,2-ditetradecanoyl-sn-glycerol 3-phosphate -> 1-tetradecanoyl-sn-glycerol 3-phosphate + H+ + Tetradecanoate (n-C14:0) in the periplasm. Phospholipase A2 (phosphatidate, n-C14:0) (periplasm) (EC 3.1.1.4), no gene assigned.
- 1-tetradecanoyl-sn-glycerol 3-phosphate + H2O -> Glycerol 3-phosphate + H+ + Tetradecanoate (n-C14:0) in the periplasm. Lysophospholipase L1 (2-acylglycerophosphotidate, n-C14:0) (periplasm) (EC 3.1.1.5), encoded by WP_074935900.1.
- 2 Phosphatidylglycerol (ditetradec-7-enoyl, n-C14:1) <-> Cardiolipin (tetratetradec-7-enoyl, n-C14:1) + Glycerol in the periplasm. Cardiolipin synthase (periplasmic, n-C14:1), encoded by WP_074940073.1.
- Cardiolipin (tetratetradec-7-enoyl, n-C14:1) + H2O -> H+ + 1,2-ditetradec-7-enoyl-sn-glycerol 3-phosphate + Phosphatidylglycerol (ditetradec-7-enoyl, n-C14:1) in the periplasm. Cardiolipin hydrolase (periplasm, n-C14:1), no gene assigned.
- H2O + 1,2-ditetradec-7-enoyl-sn-glycerol 3-phosphate -> 1-tetradec-7-enoyl-sn-glycerol 3-phosphate + H+ + Tetradecenoate (n-C14:1) in the periplasm. Phospholipase A2 (phosphatidate, n-C14:1) (periplasm) (EC 3.1.1.4), no gene assigned.
- 1-tetradec-7-enoyl-sn-glycerol 3-phosphate + H2O -> Glycerol 3-phosphate + H+ + Tetradecenoate (n-C14:1) in the periplasm. Lysophospholipase L1 (2-acylglycerophosphotidate, n-C14:1) (periplasm) (EC 3.1.1.5), encoded by WP_074935900.1.
- 2 Phosphatidylglycerol (dihexadecanoyl, n-C16:0) <-> Cardiolipin (tetrahexadecanoyl, n-C16:0) + Glycerol in the periplasm. Cardiolipin synthase (periplasmic, n-C16:0), encoded by WP_074940073.1.
- Cardiolipin (tetrahexadecanoyl, n-C16:0) + H2O -> H+ + 1,2-dihexadecanoyl-sn-glycerol 3-phosphate + Phosphatidylglycerol (dihexadecanoyl, n-C16:0) in the periplasm. Cardiolipin hydrolase (periplasm, n-C16:0), no gene assigned.
- H2O + 1,2-dihexadecanoyl-sn-glycerol 3-phosphate -> 1-hexadecanoyl-sn-glycerol 3-phosphate + H+ + Hexadecanoate (n-C16:0) in the periplasm. Phospholipase A2 (phosphatidate, n-C16:0) (periplasm) (EC 3.1.1.4), no gene assigned.
- 1-hexadecanoyl-sn-glycerol 3-phosphate + H2O -> Glycerol 3-phosphate + H+ + Hexadecanoate (n-C16:0) in the periplasm. Lysophospholipase L1 (2-acylglycerophosphotidate, n-C16:0) (periplasm) (EC 3.1.1.5), encoded by WP_074935900.1.
- 2 Phosphatidylglycerol (dihexadec-9-enoyl, n-C16:1) <-> Cardiolipin (tetrahexadec-9-enoyl, n-C16:1) + Glycerol in the periplasm. Cardiolipin synthase (periplasmic, n-C16:1), encoded by WP_074940073.1.
- Cardiolipin (tetrahexadec-9-enoyl, n-C16:1) + H2O -> H+ + 1,2-dihexadec-9-enoyl-sn-glycerol 3-phosphate + Phosphatidylglycerol (dihexadec-9-enoyl, n-C16:1) in the periplasm. Cardiolipin hydrolase (periplasm, n-C16:1), no gene assigned.
- H2O + 1,2-dihexadec-9-enoyl-sn-glycerol 3-phosphate -> 1-hexadec-9-enoyl-sn-glycerol 3-phosphate + H+ + Hexadecenoate (n-C16:1) in the periplasm. Phospholipase A2 (phosphatidate, n-C16:1) (periplasm), no gene assigned.
- 1-hexadec-9-enoyl-sn-glycerol 3-phosphate + H2O -> Glycerol 3-phosphate + H+ + Hexadecenoate (n-C16:1) in the periplasm. Lysophospholipase L1 (2-acylglycerophosphotidate, n-C16:1) (periplasm), encoded by WP_074935900.1.
- 2 Phosphatidylglycerol (dioctadecanoyl, n-C18:0) <-> Cardiolipin (tetraoctadecanoyl, n-C18:0) + Glycerol in the periplasm. Cardiolipin synthase (periplasmic, n-C18:0), encoded by WP_074940073.1.
- Cardiolipin (tetraoctadecanoyl, n-C18:0) + H2O -> H+ + 1,2-dioctadecanoyl-sn-glycerol 3-phosphate + Phosphatidylglycerol (dioctadecanoyl, n-C18:0) in the periplasm. Cardiolipin hydrolase (periplasm, n-C18:0), no gene assigned.
- H2O + 1,2-dioctadecanoyl-sn-glycerol 3-phosphate -> 1-octadecanoyl-sn-glycerol 3-phosphate + H+ + Octadecanoate (n-C18:0) in the periplasm. Phospholipase A2 (phosphatidate, n-C18:0) (periplasm) (EC 3.1.1.4), no gene assigned.
- 1-octadecanoyl-sn-glycerol 3-phosphate + H2O -> Glycerol 3-phosphate + H+ + Octadecanoate (n-C18:0) in the periplasm. Lysophospholipase L1 (2-acylglycerophosphotidate, n-C18:0) (periplasm) (EC 3.1.1.5), encoded by WP_074935900.1.
- 2 Phosphatidylglycerol (dioctadec-11-enoyl, n-C18:1) <-> Cardiolipin (tetraoctadec-11-enoyl, n-C18:1) + Glycerol in the periplasm. Cardiolipin synthase (periplasmic, n-C18:1), encoded by WP_074940073.1.
- Cardiolipin (tetraoctadec-11-enoyl, n-C18:1) + H2O -> H+ + 1,2-dioctadec-11-enoyl-sn-glycerol 3-phosphate + Phosphatidylglycerol (dioctadec-11-enoyl, n-C18:1) in the periplasm. Cardiolipin hydrolase (periplasm, n-C18:1), no gene assigned.
- H2O + 1,2-dioctadec-11-enoyl-sn-glycerol 3-phosphate -> 1-octadec-11-enoyl-sn-glycerol 3-phosphate + H+ + Octadecenoate (n-C18:1) in the periplasm. Phospholipase A2 (phosphatidate, n-C18:1) (periplasm), no gene assigned.
- 1-octadec-11-enoyl-sn-glycerol 3-phosphate + H2O -> Glycerol 3-phosphate + H+ + Octadecenoate (n-C18:1) in the periplasm. Lysophospholipase L1 (2-acylglycerophosphotidate, n-C18:1) (periplasm), encoded by WP_074935900.1.
- H2O + Phosphatidylethanolamine (ditetradec-7-enoyl, n-C14:1) -> 2-Acyl-sn-glycero-3-phosphoethanolamine (n-C14:1) + H+ + Tetradecenoate (n-C14:1) in the periplasm. Phospholipase A1 (phosphatidylethanolamine, n-C14:1) (periplasm), no gene assigned.
- H2O + Phosphatidylethanolamine (didodecanoyl, n-C12:0) -> 1-Acyl-sn-glycero-3-phosphoethanolamine (n-C12:0) + Dodecanoate (n-C12:0) + H+ in the periplasm. Phospholipase A2 (phosphatidylethanolamine, n-C12:0) (periplasm), no gene assigned.
- 1-Acyl-sn-glycero-3-phosphoethanolamine (n-C12:0) + H2O -> Dodecanoate (n-C12:0) + Sn-Glycero-3-phosphoethanolamine + H+ in the periplasm. Lysophospholipase L1 (2-acylglycerophosphoethanolamine, n-C12:0) (periplasm), encoded by WP_074935900.1.
- H2O + Phosphatidylethanolamine (ditetradecanoyl, n-C14:0) -> 1-Acyl-sn-glycero-3-phosphoethanolamine (n-C14:0) + H+ + Tetradecanoate (n-C14:0) in the periplasm. Phospholipase A2 (phosphatidylethanolamine, n-C14:0) (periplasm), no gene assigned.
- 1-Acyl-sn-glycero-3-phosphoethanolamine (n-C14:0) + H2O -> Sn-Glycero-3-phosphoethanolamine + H+ + Tetradecanoate (n-C14:0) in the periplasm. Lysophospholipase L1 (2-acylglycerophosphoethanolamine, n-C14:0) (periplasm), encoded by WP_074935900.1.
- H2O + Phosphatidylethanolamine (dihexadecanoyl, n-C16:0) -> 1-Acyl-sn-glycero-3-phosphoethanolamine (n-C16:0) + H+ + Hexadecanoate (n-C16:0) in the periplasm. Phospholipase A2 (phosphatidylethanolamine, n-C16:0) (periplasm), no gene assigned.
- 1-Acyl-sn-glycero-3-phosphoethanolamine (n-C16:0) + H2O -> Sn-Glycero-3-phosphoethanolamine + H+ + Hexadecanoate (n-C16:0) in the periplasm. Lysophospholipase L1 (2-acylglycerophosphoethanolamine, n-C16:0) (periplasm), encoded by WP_074935900.1.
- H2O + Phosphatidylethanolamine (dihexadec-9enoyl, n-C16:1) -> 1-Acyl-sn-glycero-3-phosphoethanolamine (n-C16:1) + H+ + Hexadecenoate (n-C16:1) in the periplasm. Phospholipase A2 (phosphatidylethanolamine, n-C16:1) (periplasm), no gene assigned.
- 1-Acyl-sn-glycero-3-phosphoethanolamine (n-C16:1) + H2O -> Sn-Glycero-3-phosphoethanolamine + H+ + Hexadecenoate (n-C16:1) in the periplasm. Lysophospholipase L1 (2-acylglycerophosphoethanolamine, n-C16:1) (periplasm), encoded by WP_074935900.1.
- H2O + Phosphatidylethanolamine (dioctadecanoyl, n-C18:0) -> 1-Acyl-sn-glycero-3-phosphoethanolamine (n-C18:0) + H+ + Octadecanoate (n-C18:0) in the periplasm. Phospholipase A2 (phosphatidylethanolamine, n-C18:0) (periplasm), no gene assigned.
- 1-Acyl-sn-glycero-3-phosphoethanolamine (n-C18:0) + H2O -> Sn-Glycero-3-phosphoethanolamine + H+ + Octadecanoate (n-C18:0) in the periplasm. Lysophospholipase L1 (2-acylglycerophosphoethanolamine, n-C18:0) (periplasm), encoded by WP_074935900.1.
- H2O + Phosphatidylethanolamine (dioctadec-11-enoyl, n-C18:1) -> 1-Acyl-sn-glycero-3-phosphoethanolamine (n-C18:1) + H+ + Octadecenoate (n-C18:1) in the periplasm. Phospholipase A2 (phosphatidylethanolamine, n-C18:1) (periplasm), no gene assigned.
- 1-Acyl-sn-glycero-3-phosphoethanolamine (n-C18:1) + H2O -> Sn-Glycero-3-phosphoethanolamine + H+ + Octadecenoate (n-C18:1) in the periplasm. Lysophospholipase L1 (2-acylglycerophosphoethanolamine, n-C18:1) (periplasm), encoded by WP_074935900.1.

Subsystem: Glycerophospholipid metabolism